Urea cycle in Ochrobactrum soli

Class: Nitrogen metabolism. Proteins placed by automatic annotation (unreviewed entries).

Sub-pathway: L-ornithine and urea from L-arginine
Step 1 of 1: arginase (EC 3.5.3.1). Genes: rocF (HKX02_15845, A0A849KPZ1)
  L-arginine + H2O = urea + L-ornithine [RHEA:20569]
